# Valine, leucine and isoleucine biosynthesis - Dehalogenimonas sp. WBC-2
KEGG pathway dew00290
Organism: Dehalogenimonas sp. WBC-2 (Prokaryotes > Bacteria > Chloroflexota > Dehalogenimonas)
The steps and any description are KEGG's general ones. This genome's genes are matched to them by orthology.
Class: Metabolism > Amino acid metabolism

[Valine/isoleucine biosynthesis, pyruvate => valine / 2-oxobutanoate => isoleucine (module M00019, complete in this genome)]
Step 1: Pyruvate => (S)-2-Acetolactate. (S)-2-Acetolactate + CO2 <=> 2 Pyruvate (R00226, EC 2.2.1.6). Catalysed by acetolactate synthase I/II/III large subunit: DGWBC_0794; acetolactate synthase I/III small subunit: DGWBC_0795.
Step 2: (S)-2-Acetolactate <=> 3-Hydroxy-3-methyl-2-oxobutanoic acid (R05071, EC 1.1.1.86). Catalysed by ketol-acid reductoisomerase: DGWBC_0796.
Step 3: 3-Hydroxy-3-methyl-2-oxobutanoic acid <=> (R)-2,3-Dihydroxy-3-methylbutanoate. (R)-2,3-Dihydroxy-3-methylbutanoate + NADP+ <=> 3-Hydroxy-3-methyl-2-oxobutanoic acid + NADPH + H+ (R04440, EC 1.1.1.86). Catalysed by ketol-acid reductoisomerase: DGWBC_0796.
Alternative to steps 2-3: (S)-2-Acetolactate => (R)-2,3-Dihydroxy-3-methylbutanoate. (R)-2,3-Dihydroxy-3-methylbutanoate + NADP+ <=> (S)-2-Acetolactate + NADPH + H+ (R04439, EC 1.1.1.86). Catalysed by ketol-acid reductoisomerase: DGWBC_0796.
Step 4: (R)-2,3-Dihydroxy-3-methylbutanoate => 3-Methyl-2-oxobutanoic acid. (R)-2,3-Dihydroxy-3-methylbutanoate <=> 3-Methyl-2-oxobutanoic acid + H2O (R04441, EC 4.2.1.9). Catalysed by dihydroxy-acid dehydratase: DGWBC_0793.
Step 5: 3-Methyl-2-oxobutanoic acid => L-Valine. L-Valine + 2-Oxoglutarate <=> 3-Methyl-2-oxobutanoic acid + L-Glutamate (R01214, EC 2.6.1.42). Catalysed by branched-chain amino acid aminotransferase: DGWBC_0198.
Step 6: New starting compound: 2-Oxobutanoate => (S)-2-Aceto-2-hydroxybutanoate. Pyruvate + 2-Oxobutanoate <=> (S)-2-Aceto-2-hydroxybutanoate + CO2 (R08648, EC 2.2.1.6). Catalysed by acetolactate synthase I/II/III large subunit: DGWBC_0794; acetolactate synthase I/III small subunit: DGWBC_0795.
Step 7: (S)-2-Aceto-2-hydroxybutanoate <=> (R)-3-Hydroxy-3-methyl-2-oxopentanoate (R05069, EC 1.1.1.86). Catalysed by ketol-acid reductoisomerase: DGWBC_0796.
Step 8: (R)-3-Hydroxy-3-methyl-2-oxopentanoate <=> (R)-2,3-Dihydroxy-3-methylpentanoate. (R)-2,3-Dihydroxy-3-methylpentanoate + NADP+ <=> (R)-3-Hydroxy-3-methyl-2-oxopentanoate + NADPH + H+ (R05068, EC 1.1.1.86). Catalysed by ketol-acid reductoisomerase: DGWBC_0796.
Step 9: (R)-2,3-Dihydroxy-3-methylpentanoate => (S)-3-Methyl-2-oxopentanoic acid. (R)-2,3-Dihydroxy-3-methylpentanoate <=> (S)-3-Methyl-2-oxopentanoic acid + H2O (R05070, EC 4.2.1.9). Catalysed by dihydroxy-acid dehydratase: DGWBC_0793.
Step 10: (S)-3-Methyl-2-oxopentanoic acid => L-Isoleucine. L-Isoleucine + 2-Oxoglutarate <=> (S)-3-Methyl-2-oxopentanoic acid + L-Glutamate (R02199, EC 2.6.1.42). Catalysed by branched-chain amino acid aminotransferase: DGWBC_0198.

[Leucine biosynthesis, 2-oxoisovalerate => 2-oxoisocaproate (module M00432, complete in this genome)]
Step 1: 3-Methyl-2-oxobutanoic acid + Acetyl-CoA => alpha-Isopropylmalate. alpha-Isopropylmalate + CoA <=> Acetyl-CoA + 3-Methyl-2-oxobutanoic acid + H2O (R01213, EC 2.3.3.13). Catalysed by 2-isopropylmalate synthase: DGWBC_0797, DGWBC_0802.
Step 2: alpha-Isopropylmalate <=> (2R,3S)-3-Isopropylmalate. alpha-Isopropylmalate <=> 2-Isopropylmaleate + H2O (R03968, EC 4.2.1.33). Catalysed by 3-isopropylmalate/(R)-2-methylmalate dehydratase large subunit: DGWBC_1319, DGWBC_0799; 3-isopropylmalate/(R)-2-methylmalate dehydratase small subunit: DGWBC_1318, DGWBC_0800. Then: (2R,3S)-3-Isopropylmalate <=> 2-Isopropylmaleate + H2O (R04001, EC 4.2.1.33). Catalysed by 3-isopropylmalate/(R)-2-methylmalate dehydratase large subunit: DGWBC_1319, DGWBC_0799; 3-isopropylmalate/(R)-2-methylmalate dehydratase small subunit: DGWBC_1318, DGWBC_0800.
Step 3: (2R,3S)-3-Isopropylmalate => 4-Methyl-2-oxopentanoate. (2R,3S)-3-Isopropylmalate + NAD+ <=> (2S)-2-Isopropyl-3-oxosuccinate + NADH + H+ (R04426, EC 1.1.1.85). Catalysed by 3-isopropylmalate dehydrogenase: DGWBC_0801. Then: 4-Methyl-2-oxopentanoate + CO2 <=> (2S)-2-Isopropyl-3-oxosuccinate (R01652). Non-enzymatic.

[Isoleucine biosynthesis, pyruvate => 2-oxobutanoate (module M00535, partly present)]
Step 1: Pyruvate => (R)-2-Methylmalate. Reaction R07399. No gene is listed for this step.
Step 2: (R)-2-Methylmalate => 2-Methylmaleate. (R)-2-Methylmalate <=> 2-Methylmaleate + H2O (R03896, EC 4.2.1.35). Catalysed by 3-isopropylmalate/(R)-2-methylmalate dehydratase large subunit: DGWBC_1319, DGWBC_0799; 3-isopropylmalate/(R)-2-methylmalate dehydratase small subunit: DGWBC_1318, DGWBC_0800.
Step 3: 2-Methylmaleate => D-erythro-3-Methylmalate. 2-Methylmaleate + H2O <=> D-erythro-3-Methylmalate (R03898, EC 4.2.1.35). Catalysed by 3-isopropylmalate/(R)-2-methylmalate dehydratase large subunit: DGWBC_1319, DGWBC_0799; 3-isopropylmalate/(R)-2-methylmalate dehydratase small subunit: DGWBC_1318, DGWBC_0800.
Step 4: D-erythro-3-Methylmalate => 2-Oxobutanoate. 2-Oxobutanoate + CO2 + NADH + H+ <=> D-erythro-3-Methylmalate + NAD+ (R00994, EC 1.1.1.85). Catalysed by 3-isopropylmalate dehydrogenase: DGWBC_0801.

[Further reactions]
L-Leucine <=> 4-Methyl-2-oxopentanoate. L-Leucine + 2-Oxoglutarate <=> 4-Methyl-2-oxopentanoate + L-Glutamate (R01090, EC 2.6.1.42). Catalysed by branched-chain amino acid aminotransferase: DGWBC_0198.

[Modules complete in this genome]
Valine/isoleucine biosynthesis, pyruvate => valine / 2-oxobutanoate => isoleucine (M00019)
Leucine biosynthesis, 2-oxoisovalerate => 2-oxoisocaproate (M00432)
